Cell wall organisation > pectin > modification and degradation > pectate lyase
Oryza brachyantha, MapMan bin assignment (PLAZA 5.0)

Identifier: 21.3.5.2
Parent bin: Cell wall organisation > pectin > modification and degradation

Genes assigned to this bin (6):
- B12
- OB05G19130
- LOC102716151 (probable pectate lyase 4)
- OB06G27150
- LOC102701828 (pectate lyase-like)
- OB10G19520
